Pathway: Oxytocin signaling pathway - Pan paniscus (bonobo)
KEGG pathway pps04921
Organism: Pan paniscus (bonobo) (Eukaryotes > Animals > Mammals > Primates)
Derived from the reference map by orthology, which does not show that the pathway is active here.
Class: Organismal Systems > Endocrine system

Interactions and regulation (reference wiring, genes placed by orthology):
  MAP2K5 activates MAPK7 by phosphorylation.
  MAPK7 induces expression of PTGS2, MEF2C, JUN, CCND1, FOS and ELK1.
  OXT activates OXTR.
  OXTR activates GNAQ, GNAS/117974231 [GNAS], GNAI3 group (GNAI3, GNAI2, GNAI1, GNAO1) and CACNA1C group (CACNA1C, CACNA1D, CACNA1F, CACNA1S, CACNB1, CACNB2, CACNB3, CACNB4, CACNA2D1, CACNA2D2, CACNA2D3, CACNA2D4, CACNG1, CACNG2, CACNG3, CACNG4, CACNG5, CACNG6, CACNG7, CACNG8).
  OXTR indirectly activates RHOA.
  GNAQ activates HRAS/KRAS/NRAS and PLCB2 group (PLCB2, PLCB1, PLCB4, PLCB3).
  GNAQ inhibits KCNJ2 group (KCNJ2, KCNJ12, KCNJ4, KCNJ14, 100977592 [KCNJ12_18], 117978167 [KCNJ12_18]).
  HRAS/KRAS/NRAS activates RAF1.
  RAF1 activates MAP2K1/MAP2K2/100988437 [MAP2K2] by phosphorylation.
  MAP2K1/MAP2K2/100988437 [MAP2K2] activates MAPK3/MAPK1 by phosphorylation.
  MAPK3/MAPK1 activates PLA2G4C group (PLA2G4C, PLA2G4A, PLA2G4F, PLA2G4D, PLA2G4E, 117976139 [PLA2G4], 117977805 [PLA2G4], 117979213 [PLA2G4], 129393987 [PLA2G4]) by phosphorylation.
  MAPK3/MAPK1 induces expression of PTGS2, MEF2C, JUN, CCND1, FOS and ELK1.
  PLA2G4C group activates Arachidonate.
  PLCB2 group activates Diacylglycerol and D-myo-Inositol 1,4,5-trisphosphate.
  D-myo-Inositol 1,4,5-trisphosphate activates ITPR1/ITPR2/ITPR3.
  Diacylglycerol activates PRKCA/PRKCB/PRKCG.
  PRKCA/PRKCB/PRKCG activates CD38 and EEF2K.
  PRKCA/PRKCB/PRKCG activates RAF1 by phosphorylation.
  CD38 activates Cyclic ADP-ribose.
  Cyclic ADP-ribose activates RYR1/RYR2/RYR3.
  EEF2K inhibits EEF2 by phosphorylation.
  RHOA activates ROCK1/ROCK2.
  ROCK1/ROCK2 inhibits PPP1CC group (PPP1CC, PPP1CB, PPP1CA, PPP1R12A, PPP1R12B, PPP1R12C, 100967456 [PPP1C], 134730135 [PPP1C], 134730136 [PPP1C]) by phosphorylation.
  PPP1CC group activates MYL6B group (MYL6B, MYL6, MYL9, 100989544 [MYL6]) by dephosphorylation.
  GNAI3 group activates KCNJ3 group (KCNJ3, KCNJ6, KCNJ9, KCNJ5).
  GNAI3 group inhibits ADCY1 group (ADCY1, ADCY2, ADCY3, ADCY4, ADCY5, ADCY6, ADCY7, ADCY8, ADCY9).
  GNAI3 group indirectly activates PLCB2 group, PIK3CG/PIK3R6/PIK3R5 and SRC.
  ADCY1 group activates 3',5'-Cyclic AMP.
  3',5'-Cyclic AMP activates PRKACA/PRKACB/PRKACG.
  PIK3CG/PIK3R6/PIK3R5 indirectly activates EGFR.
  EGFR indirectly activates MAPK3/MAPK1.
  MAPK3/MAPK1 induces expression of CDKN1A.
  PLCB2 group indirectly activates EGFR.
  SRC indirectly activates EGFR.
  GNAS/117974231 [GNAS] activates ADCY1 group.
  Calcium cation activates PRKCA/PRKCB/PRKCG and CALM1 group (CALM1, CALM3, CALML6, CALM2, CALML5, CALML3, CALML4, 100976055 [CALM]).
  CALM1 group activates PPP3CB group (PPP3CB, PPP3CC, PPP3CA, PPP3R2, PPP3R1), CAMKK2, CAMK1D group (CAMK1D, CAMK1G, CAMK1, CAMK2A, CAMK2G, CAMK2D, CAMK2B, CAMK4) and MYLK3 group (MYLK3, MYLK2, MYLK, MYLK4).
  PPP3CB group activates NFATC1 group (NFATC1, NFATC2, NFATC3, NFATC4, 117976776 [NFATC1]) by dephosphorylation.
  NFATC1 group induces expression of PTGS2, RGS2 and RCAN1.
  CAMK1D group activates NOS3.
  NOS3 activates Nitric oxide.
  Nitric oxide activates GUCY1A1 group (GUCY1A1, GUCY1A2, GUCY1B1, 100980358 [GUCY1B]).
  GUCY1A1 group activates 3',5'-Cyclic GMP.
  CAMKK2 activates PRKAA1 group (PRKAA1, PRKAA2, PRKAB2, PRKAB1, PRKAG2, PRKAG3, PRKAG1).
  MYLK3 group activates MYL6B group by phosphorylation.
  NPPA activates NPR1/NPR2.
  NPR1/NPR2 activates 3',5'-Cyclic GMP.
  ACTG1 group (ACTG1, ACTB, 100987964 [ACTB_G1], 100990579 [ACTB_G1], 103784606 [ACTB_G1]) binds MYL6B group.

Genes:
  MYLK3 (100974667): myosin light chain kinase 3 isoform X1 [K00907; EC 2.7.11.18]
  MYLK2 (100978891): myosin light chain kinase 2, skeletal/cardiac muscle [K00907; EC 2.7.11.18]
  MYLK (100979422): myosin light chain kinase, smooth muscle isoform X1 [K00907; EC 2.7.11.18]
  MYLK4 (100995666): myosin light chain kinase family member 4 [K00907; EC 2.7.11.18]
  CD38 (100974952): ADP-ribosyl cyclase/cyclic ADP-ribose hydrolase 1 [K01242; EC 3.2.2.6, 2.4.99.20]
  CALM1 (100968473): calmodulin-1 isoform X2 [K02183]
  100976055: calmodulin-2-like [K02183]
  CALM3 (100977014): calmodulin-3 [K02183]
  CALML6 (100979074): calmodulin-like protein 6 [K02183]
  CALM2 (100980454): calmodulin-2 isoform X1 [K02183]
  CALML5 (100990459): calmodulin-like protein 5 [K02183]
  CALML3 (100990795): calmodulin-like protein 3 [K02183]
  CALML4 (100996176): calmodulin-like protein 4 isoform X1 [K02183]
  PRKCA (100967981): protein kinase C alpha type [K02677; EC 2.7.11.13]
  HRAS (100993386): GTPase HRas isoform X1 [K02833]
  EEF2 (100993607): elongation factor 2 [K03234]
  OXTR (100977222): oxytocin receptor [K04229]
  PRKACA (100968237): cAMP-dependent protein kinase catalytic subunit alpha isoform X1 [K04345; EC 2.7.11.11]
  PRKACB (100970917): cAMP-dependent protein kinase catalytic subunit beta isoform X1 [K04345; EC 2.7.11.11]
  PRKACG (100982589): cAMP-dependent protein kinase catalytic subunit gamma [K04345; EC 2.7.11.11]
  PPP3CB (100968593): serine/threonine-protein phosphatase 2B catalytic subunit beta isoform isoform X1 [K04348; EC 3.1.3.16]
  PPP3CC (100976831): serine/threonine-protein phosphatase 2B catalytic subunit gamma isoform isoform X5 [K04348; EC 3.1.3.16]
  PPP3CA (100976987): protein phosphatase 3 catalytic subunit alpha isoform X1 [K04348; EC 3.1.3.16]
  EGFR (100974885): epidermal growth factor receptor isoform X1 [K04361; EC 2.7.10.1]
  RAF1 (100972902): RAF proto-oncogene serine/threonine-protein kinase isoform X1 [K04366; EC 2.7.11.1]
  MAP2K1 (100988422): dual specificity mitogen-activated protein kinase kinase 1 [K04368; EC 2.7.12.2]
  MAP2K2 (100977025): dual specificity mitogen-activated protein kinase kinase 2 isoform X3 [K04369; EC 2.7.12.2]
  100988437: dual specificity mitogen-activated protein kinase kinase 2-like [K04369; EC 2.7.12.2]
  MAPK3 (100979542): mitogen-activated protein kinase 3 isoform X1 [K04371; EC 2.7.11.24]
  MAPK1 (100995567): mitogen-activated protein kinase 1 [K04371; EC 2.7.11.24]
  ELK1 (100991447): ETS domain-containing protein Elk-1 [K04375]
  FOS (100987957): protein c-Fos [K04379]
  NFATC1 (100974281): nuclear factor of activated T-cells, cytoplasmic 1 isoform X1 [K04446]
  117976776: LOW QUALITY PROTEIN: nuclear factor of activated T-cells, cytoplasmic 1-like [K04446]
  JUN (100980908): transcription factor Jun [K04448]
  MEF2C (100975251): myocyte-specific enhancer factor 2C isoform X1 [K04454]
  MAP2K5 (100994910): dual specificity mitogen-activated protein kinase kinase 5 isoform X11 [K04463; EC 2.7.12.2]
  MAPK7 (100967254): mitogen-activated protein kinase 7 isoform X2 [K04464; EC 2.7.11.24]
  CCND1 (100995605): G1/S-specific cyclin-D1 isoform X2 [K04503]
  RHOA (100995642): transforming protein RhoA isoform X1 [K04513]
  ROCK1 (100976232): rho-associated protein kinase 1 isoform X1 [K04514; EC 2.7.11.39]
  CAMK2A (100973727): calcium/calmodulin-dependent protein kinase type II subunit alpha isoform X3 [K04515; EC 2.7.11.17]
  CAMK2G (100982179): calcium/calmodulin-dependent protein kinase type II subunit gamma isoform X1 [K04515; EC 2.7.11.17]
  CAMK2D (100983859): calcium/calmodulin-dependent protein kinase type II subunit delta isoform X24 [K04515; EC 2.7.11.17]
  CAMK2B (100986246): calcium/calmodulin-dependent protein kinase type II subunit beta isoform X1 [K04515; EC 2.7.11.17]
  GNAO1 (100991540): guanine nucleotide-binding protein G(o) subunit alpha isoform X1 [K04534]
  GNAI3 (100968961): guanine nucleotide-binding protein G(i) subunit alpha-3 [K04630]
  GNAI2 (100974334): guanine nucleotide-binding protein G(i) subunit alpha-2 isoform X1 [K04630]
  GNAI1 (100985590): guanine nucleotide-binding protein G(i) subunit alpha-1 isoform X3 [K04630]
  GNAS (100990650): guanine nucleotide-binding protein G(s) subunit alpha isoform X2 [K04632]
  117974231: neuroendocrine secretory protein 55 [K04632]
  GNAQ (100986730): guanine nucleotide-binding protein G(q) subunit alpha isoform X1 [K04634]
  CACNA1C (100971701): voltage-dependent L-type calcium channel subunit alpha-1C isoform X6 [K04850]
  CACNA1D (100975108): voltage-dependent L-type calcium channel subunit alpha-1D isoform X4 [K04851]
  CACNA1F (100988624): voltage-dependent L-type calcium channel subunit alpha-1F isoform X1 [K04853]
  CACNA1S (100982136): voltage-dependent L-type calcium channel subunit alpha-1S [K04857]
  CACNA2D1 (100982794): voltage-dependent calcium channel subunit alpha-2/delta-1 isoform X1 [K04858]
  CACNA2D2 (100995074): voltage-dependent calcium channel subunit alpha-2/delta-2 isoform X9 [K04859]
  CACNA2D3 (100972163): voltage-dependent calcium channel subunit alpha-2/delta-3 isoform X1 [K04860]
  CACNA2D4 (100973190): voltage-dependent calcium channel subunit alpha-2/delta-4 isoform X2 [K04861]
  CACNB1 (100993307): voltage-dependent L-type calcium channel subunit beta-1 isoform X1 [K04862]
  CACNB2 (100977977): voltage-dependent L-type calcium channel subunit beta-2 isoform X5 [K04863]
  CACNB3 (100992015): voltage-dependent L-type calcium channel subunit beta-3 isoform X2 [K04864]
  CACNB4 (100976785): voltage-dependent L-type calcium channel subunit beta-4 isoform X1 [K04865]
  CACNG1 (100992843): voltage-dependent calcium channel gamma-1 subunit [K04866]
  CACNG2 (100987025): voltage-dependent calcium channel gamma-2 subunit isoform X1 [K04867]
  CACNG3 (100991255): voltage-dependent calcium channel gamma-3 [K04868]
  CACNG4 (103782707): voltage-dependent calcium channel gamma-4 subunit [K04869]
  CACNG5 (100992487): voltage-dependent calcium channel gamma-5 subunit isoform X2 [K04870]
  CACNG6 (100990928): voltage-dependent calcium channel gamma-6 subunit isoform X1 [K04871]
  CACNG7 (100978348): voltage-dependent calcium channel gamma-7 [K04872]
  CACNG8 (100990603): voltage-dependent calcium channel gamma-8 subunit [K04873]
  ITPR1 (100984884): inositol 1,4,5-trisphosphate receptor type 1 [K04958]
  ITPR2 (100980378): inositol 1,4,5-trisphosphate receptor type 2 [K04959]
  ITPR3 (100982024): inositol 1,4,5-trisphosphate receptor type 3 isoform X5 [K04960]
  RYR1 (100992272): ryanodine receptor 1 isoform X1 [K04961]
  RYR2 (100974705): ryanodine receptor 2 isoform X4 [K04962]
  RYR3 (100969544): ryanodine receptor 3 isoform X1 [K04963]
  KCNJ2 (100973351): inward rectifier potassium channel 2 [K04996]
  KCNJ3 (100972367): G protein-activated inward rectifier potassium channel 1 isoform X1 [K04997]
  KCNJ4 (100976369): inward rectifier potassium channel 4 [K04998]
  KCNJ5 (100969758): G protein-activated inward rectifier potassium channel 4 [K04999]
  KCNJ6 (100975815): G protein-activated inward rectifier potassium channel 2 [K05000]
  KCNJ9 (100969260): G protein-activated inward rectifier potassium channel 3 [K05002]
  100977592: ATP-sensitive inward rectifier potassium channel 12-like [K05005]
  KCNJ12 (117976522): ATP-sensitive inward rectifier potassium channel 12 [K05005]
  117978167: ATP-sensitive inward rectifier potassium channel 12-like [K05005]
  KCNJ14 (100994481): ATP-sensitive inward rectifier potassium channel 14 [K05007]
  OXT (117977141): oxytocin-neurophysin 1 [K05243]
  ACTG1 (100970542): actin, cytoplasmic 2 [K05692]
  100987964: LOW QUALITY PROTEIN: actin-like [K05692]
  100990579: actin, cytoplasmic 1 [K05692]
  103784606: actin, alpha skeletal muscle-like [K05692]
  ACTB (129398212): actin, cytoplasmic 1 [K05692]
  SRC (100986423): proto-oncogene tyrosine-protein kinase Src isoform X1 [K05704; EC 2.7.10.2]
  PLCB2 (100969344): 1-phosphatidylinositol 4,5-bisphosphate phosphodiesterase beta-2 isoform X8 [K05858; EC 3.1.4.11]
  PLCB1 (100969660): 1-phosphatidylinositol 4,5-bisphosphate phosphodiesterase beta-1 isoform X2 [K05858; EC 3.1.4.11]
  PLCB4 (100978643): 1-phosphatidylinositol 4,5-bisphosphate phosphodiesterase beta-4 isoform X1 [K05858; EC 3.1.4.11]
  PLCB3 (100987524): 1-phosphatidylinositol 4,5-bisphosphate phosphodiesterase beta-3 [K05858; EC 3.1.4.11]
  CAMK4 (100970371): calcium/calmodulin-dependent protein kinase type IV [K05869; EC 2.7.11.17]
  PPP3R2 (100995767): calcineurin subunit B type 2 [K06268]
  PPP3R1 (117979174): calcineurin subunit B type 1 isoform X2 [K06268]
  100967456: serine/threonine-protein phosphatase PP1-gamma catalytic subunit-like [K06269; EC 3.1.3.16]
  PPP1CC (100974889): serine/threonine-protein phosphatase PP1-gamma catalytic subunit [K06269; EC 3.1.3.16]
  PPP1CB (100978326): serine/threonine-protein phosphatase PP1-beta catalytic subunit [K06269; EC 3.1.3.16]
  PPP1CA (100992486): serine/threonine-protein phosphatase PP1-alpha catalytic subunit [K06269; EC 3.1.3.16]
  134730135: serine/threonine-protein phosphatase PP1 catalytic subunit [K06269; EC 3.1.3.16]
  134730136: serine/threonine-protein phosphatase PP1 catalytic subunit [K06269; EC 3.1.3.16]
  PPP1R12A (100989468): protein phosphatase 1 regulatory subunit 12A isoform X1 [K06270]
  CDKN1A (100977916): cyclin-dependent kinase inhibitor 1 [K06625]
  PRKAA1 (100975618): 5'-AMP-activated protein kinase catalytic subunit alpha-1 isoform X2 [K07198; EC 2.7.11.31]
  PRKAA2 (100991417): 5'-AMP-activated protein kinase catalytic subunit alpha-2 [K07198; EC 2.7.11.31]
  PRKAB2 (100972311): 5'-AMP-activated protein kinase subunit beta-2 [K07199]
  PRKAB1 (100975205): 5'-AMP-activated protein kinase subunit beta-1 isoform X1 [K07199]
  PRKAG2 (100987544): 5'-AMP-activated protein kinase subunit gamma-2 isoform X1 [K07200]
  PRKAG3 (100989947): 5'-AMP-activated protein kinase subunit gamma-3 isoform X1 [K07200]
  PRKAG1 (100996156): 5'-AMP-activated protein kinase subunit gamma-1 isoform X2 [K07200]
  CAMKK2 (100989349): calcium/calmodulin-dependent protein kinase kinase 2 isoform X1 [K07359; EC 2.7.11.17]
  KRAS (100990801): GTPase KRas isoform X1 [K07827]
  NRAS (100970465): GTPase NRas isoform X2 [K07828]
  ADCY1 (100984585): adenylate cyclase type 1 isoform X1 [K08041; EC 4.6.1.1]
  ADCY2 (100992014): adenylate cyclase type 2 isoform X1 [K08042; EC 4.6.1.1]
  ADCY3 (100995134): adenylate cyclase type 3 isoform X4 [K08043; EC 4.6.1.1]
  ADCY4 (100978200): adenylate cyclase type 4 isoform X2 [K08044; EC 4.6.1.1]
  ADCY5 (100989177): adenylate cyclase type 5 isoform X1 [K08045; EC 4.6.1.1]
  ADCY6 (100991116): adenylate cyclase type 6 isoform X1 [K08046; EC 4.6.1.1]
  ADCY7 (100984225): adenylate cyclase type 7 isoform X1 [K08047; EC 4.6.1.1]
  ADCY8 (100994715): adenylate cyclase type 8 isoform X1 [K08048; EC 4.6.1.1]
  ADCY9 (100972356): adenylate cyclase type 9 isoform X2 [K08049; EC 4.6.1.1]
  EEF2K (100974702): eukaryotic elongation factor 2 kinase [K08292; EC 2.7.11.20]
  CAMK1D (100979439): calcium/calmodulin-dependent protein kinase type 1D isoform X1 [K08794; EC 2.7.11.17]
  CAMK1G (100980159): calcium/calmodulin-dependent protein kinase type 1G isoform X1 [K08794; EC 2.7.11.17]
  CAMK1 (100995267): calcium/calmodulin-dependent protein kinase type 1 isoform X2 [K08794; EC 2.7.11.17]
  PTGS2 (100985650): prostaglandin G/H synthase 2 [K11987; EC 1.14.99.1]
  GUCY1A1 (100985928): guanylate cyclase soluble subunit alpha [K12318; EC 4.6.1.2]
  GUCY1A2 (100987635): guanylate cyclase soluble subunit alpha [K12318; EC 4.6.1.2]
  100980358: guanylate cyclase soluble subunit beta [K12319; EC 4.6.1.2]
  GUCY1B1 (100984704): guanylate cyclase soluble subunit beta [K12319; EC 4.6.1.2]
  NPR1 (100983770): atrial natriuretic peptide receptor 1 isoform X1 [K12323; EC 4.6.1.2]
  NPR2 (100991030): atrial natriuretic peptide receptor 2 isoform X2 [K12324; EC 4.6.1.2]
  PPP1R12B (100970244): protein phosphatase 1 regulatory subunit 12B isoform X6 [K12329]
  NPPA (100976028): natriuretic peptides A [K12334]
  MYL6B (100977624): myosin light chain 6B isoform X2 [K12751]
  MYL6 (100978420): myosin light polypeptide 6 isoform X1 [K12751]
  100989544: myosin light polypeptide 6-like [K12751]
  MYL9 (100995742): myosin regulatory light polypeptide 9 [K12755]
  NOS3 (100974638): nitric oxide synthase 3 isoform X1 [K13242; EC 1.14.13.39]
  PLA2G4C (100978248): cytosolic phospholipase A2 gamma isoform X1 [K16342; EC 3.1.1.4]
  PLA2G4A (100984773): cytosolic phospholipase A2 [K16342; EC 3.1.1.4]
  PLA2G4F (100986585): cytosolic phospholipase A2 zeta [K16342; EC 3.1.1.4]
  PLA2G4D (100986912): cytosolic phospholipase A2 delta [K16342; EC 3.1.1.4]
  PLA2G4E (100987249): cytosolic phospholipase A2 epsilon [K16342; EC 3.1.1.4]
  117976139: cytosolic phospholipase A2 [K16342; EC 3.1.1.4]
  117977805: cytosolic phospholipase A2 [K16342; EC 3.1.1.4]
  117979213: cytosolic phospholipase A2 [K16342; EC 3.1.1.4]
  129393987: cytosolic phospholipase A2 [K16342; EC 3.1.1.4]
  NFATC2 (100980286): nuclear factor of activated T-cells, cytoplasmic 2 isoform X1 [K17332]
  NFATC3 (100988212): nuclear factor of activated T-cells, cytoplasmic 3 isoform X1 [K17333]
  NFATC4 (100982481): nuclear factor of activated T-cells, cytoplasmic 4 isoform X6 [K17334]
  ROCK2 (100969111): rho-associated protein kinase 2 [K17388; EC 2.7.11.39]
  PPP1R12C (100967966): protein phosphatase 1 regulatory subunit 12C isoform X1 [K17457]
  RCAN1 (100987139): calcipressin-1 isoform X1 [K17901]
  RGS2 (100995309): regulator of G-protein signaling 2 [K18154]
  PRKCB (100970296): protein kinase C beta type isoform X1 [K19662; EC 2.7.11.13]
  PRKCG (100990245): protein kinase C gamma type [K19663; EC 2.7.11.13]
  PIK3CG (100988420): phosphatidylinositol 4,5-bisphosphate 3-kinase catalytic subunit gamma isoform [K21289; EC 2.7.1.153]
  PIK3R6 (100981656): phosphoinositide 3-kinase regulatory subunit 6 [K21290]
  PIK3R5 (100981987): phosphoinositide 3-kinase regulatory subunit 5 isoform X1 [K21290]
